Peroxisomal fatty acid beta-oxidation in Naganishia liquefaciens

Class: Lipid metabolism. Proteins placed by automatic annotation (unreviewed entries).

Member: acyl-CoA oxidase (EC 1.3.3.6). Genes: NliqN6_1510 (A0A8H3TQ58), NliqN6_1838 (A0A8H3YF80)
  a 2,3-saturated acyl-CoA + O2 = a (2E)-enoyl-CoA + H2O2 [RHEA:38959]
